A KEGG organism pathway
Organism: Amycolatopsis bartoniae (Prokaryotes > Bacteria > Actinomycetota > Amycolatopsis)
Derived from the reference map by orthology, which does not show that the pathway is active here.

Reaction sequence 1
Step 1: UDP => dUDP. dUDP + Thioredoxin disulfide + H2O <=> Thioredoxin + UDP (R02018, EC 1.17.4.1). Catalysed by ribonucleoside-diphosphate reductase alpha chain: AMYBAR_004188, AMYBAR_005711; ribonucleoside-diphosphate reductase beta chain: AMYBAR_004189, AMYBAR_006746.
Step 2: dUDP <=> dUTP. ATP + dUDP <=> ADP + dUTP (R02331, EC 2.7.4.6). Catalysed by nucleoside-diphosphate kinase: ndk (AMYBAR_001745).
Step 3: dUTP => dUMP. dUTP + H2O <=> dUMP + Diphosphate (R02100, EC 3.6.1.23). Catalysed by dUTP diphosphatase: dut (AMYBAR_005498).
Step 4: dUMP => dTMP. dUMP + 5,10-Methylenetetrahydrofolate <=> Dihydrofolate + dTMP (R02101, EC 2.1.1.45). Catalysed by thymidylate synthase: AMYBAR_000081. Alternatively: 5,10-Methylenetetrahydrofolate + dUMP + NADPH + H+ <=> Tetrahydrofolate + dTMP + NADP+ (R06613, EC 2.1.1.148). Catalysed by thymidylate synthase (FAD): thyX (AMYBAR_002058).
Step 5: dTMP => dTDP. ATP + dTMP <=> ADP + dTDP (R02094, EC 2.7.4.9). Catalysed by dTMP kinase: AMYBAR_006350, AMYBAR_006952.
Step 6: dTDP <=> dTTP. ATP + dTDP <=> ADP + dTTP (R02093, EC 2.7.4.6). Catalysed by nucleoside-diphosphate kinase: ndk.

Reaction sequence 2
Step 1: UMP <=> UDP. ATP + UMP <=> ADP + UDP (R00158, EC 2.7.4.22). Catalysed by uridylate kinase: pyrH (AMYBAR_001621).
Step 2: UDP <=> UTP. ATP + UDP <=> ADP + UTP (R00156, EC 2.7.4.6). Catalysed by nucleoside-diphosphate kinase: ndk.
Step 3: UTP => CTP. ATP + UTP + Ammonia <=> ADP + Orthophosphate + CTP (R00571, EC 6.3.4.2). Catalysed by CTP synthase: AMYBAR_002270. Alternatively: ATP + UTP + L-Glutamine + H2O <=> ADP + Orthophosphate + CTP + L-Glutamate (R00573, EC 6.3.4.2). Catalysed by CTP synthase: AMYBAR_002270.
Step 4: CTP <=> CDP. ATP + CDP <=> ADP + CTP (R00570, EC 2.7.4.6). Catalysed by nucleoside-diphosphate kinase: ndk.

Reaction sequence 3
Step 1: ADP => dADP. dADP + Thioredoxin disulfide + H2O <=> Thioredoxin + ADP (R02017, EC 1.17.4.1). Catalysed by ribonucleoside-diphosphate reductase alpha chain: AMYBAR_004188, AMYBAR_005711; ribonucleoside-diphosphate reductase beta chain: AMYBAR_004189, AMYBAR_006746.
Step 2: dADP => dATP. ATP + dADP <=> ADP + dATP (R01137, EC 2.7.4.6). Catalysed by nucleoside-diphosphate kinase: ndk.
Step 3: New starting compound: GDP => dGDP. dGDP + Thioredoxin disulfide + H2O <=> GDP + Thioredoxin (R02019, EC 1.17.4.1). Catalysed by ribonucleoside-diphosphate reductase alpha chain: AMYBAR_004188, AMYBAR_005711; ribonucleoside-diphosphate reductase beta chain: AMYBAR_004189, AMYBAR_006746.
Step 4: dGDP => dGTP. ATP + dGDP <=> ADP + dGTP (R01857, EC 2.7.4.6). Catalysed by nucleoside-diphosphate kinase: ndk.
Step 5: New starting compound: CDP => dCDP. dCDP + Thioredoxin disulfide + H2O <=> Thioredoxin + CDP (R02024, EC 1.17.4.1). Catalysed by ribonucleoside-diphosphate reductase alpha chain: AMYBAR_004188, AMYBAR_005711; ribonucleoside-diphosphate reductase beta chain: AMYBAR_004189, AMYBAR_006746.
Step 6: dCDP <=> dCTP. ATP + dCDP <=> ADP + dCTP (R02326, EC 2.7.4.6). Catalysed by nucleoside-diphosphate kinase: ndk.
Step 7: New starting compound: UDP => dUDP. Reaction R02018 (AMYBAR_004188, AMYBAR_005711, AMYBAR_004189, AMYBAR_006746), as in step 1 of reaction sequence 1.
Step 8: dUDP <=> dUTP. Reaction R02331 (ndk), as in step 2 of reaction sequence 1.

Reaction sequence 4
Step 1: L-Glutamine => Carbamoyl phosphate. 2 ATP + L-Glutamine + HCO3- + H2O <=> 2 ADP + Orthophosphate + L-Glutamate + Carbamoyl phosphate (R00575, EC 6.3.5.5). Catalysed by carbamoyl-phosphate synthase large subunit: AMYBAR_000349, carB (AMYBAR_004282), carB (AMYBAR_004714); carbamoyl-phosphate synthase small subunit: carA (AMYBAR_004283), carA (AMYBAR_004713).
Step 2: Carbamoyl phosphate => N-Carbamoyl-L-aspartate. Carbamoyl phosphate + L-Aspartate <=> Orthophosphate + N-Carbamoyl-L-aspartate (R01397, EC 2.1.3.2). Catalysed by aspartate carbamoyltransferase catalytic subunit: AMYBAR_004286, AMYBAR_004711.
Step 3: N-Carbamoyl-L-aspartate <=> (S)-Dihydroorotate. (S)-Dihydroorotate + H2O <=> N-Carbamoyl-L-aspartate (R01993, EC 3.5.2.3). Catalysed by dihydroorotase: AMYBAR_004285.
Step 4: (S)-Dihydroorotate <=> Orotate. (S)-Dihydroorotate + Quinone <=> Orotate + Hydroquinone (R01868, EC 1.3.5.2). Catalysed by dihydroorotate dehydrogenase: AMYBAR_002082. Alternatively: (S)-Dihydroorotate + NAD+ <=> Orotate + H+ + NADH (R01869, EC 1.3.1.14). Catalysed by dihydroorotate dehydrogenase (NAD+) catalytic subunit: AMYBAR_002664.
Step 5: Orotate + 5-Phospho-alpha-D-ribose 1-diphosphate <=> Orotidine 5'-phosphate. Orotidine 5'-phosphate + Diphosphate <=> Orotate + 5-Phospho-alpha-D-ribose 1-diphosphate (R01870, EC 2.4.2.10). Catalysed by orotate phosphoribosyltransferase: pyrE (AMYBAR_007157).
Step 6: Orotidine 5'-phosphate => UMP. Orotidine 5'-phosphate <=> UMP + CO2 (R00965, EC 4.1.1.23). Catalysed by orotidine-5'-phosphate decarboxylase: pyrF (AMYBAR_004281).

Reaction sequence 5 (genes listed for only part of it)
Step 1: Uracil <=> 5,6-Dihydrouracil. Reaction R00978 or R00977. No gene is listed for this step.
Step 2: 5,6-Dihydrouracil <=> 3-Ureidopropionate. 5,6-Dihydrouracil + H2O <=> 3-Ureidopropionate (R02269, EC 3.5.2.2). Catalysed by dihydropyrimidinase: hydA (AMYBAR_001815).
Step 3: 3-Ureidopropionate => beta-Alanine. 3-Ureidopropionate + H2O <=> beta-Alanine + CO2 + Ammonia (R00905, EC 3.5.1.6). Catalysed by beta-ureidopropionase: AMYBAR_001816; beta-ureidopropionase / N-carbamoyl-L-amino-acid hydrolase: AMYBAR_001141.
Step 4: New starting compound: Thymine <=> (R)-5,6-Dihydrothymine. Reaction R01415 or R11026. No gene is listed for this step.
Step 5: (R)-5,6-Dihydrothymine <=> (R)-3-Ureidoisobutyrate. (R)-5,6-Dihydrothymine + H2O <=> (R)-3-Ureidoisobutyrate (R03055, EC 3.5.2.2). Catalysed by dihydropyrimidinase: hydA.
Step 6: (R)-3-Ureidoisobutyrate => (R)-3-Amino-2-methylpropanoate. (R)-3-Ureidoisobutyrate + H2O <=> (R)-3-Amino-2-methylpropanoate + CO2 + Ammonia (R04666, EC 3.5.1.6). Catalysed by beta-ureidopropionase: AMYBAR_001816; beta-ureidopropionase / N-carbamoyl-L-amino-acid hydrolase: AMYBAR_001141.

Further reactions
  3-Oxopropanoate => 3-Hydroxypropanoate. 3-Hydroxypropanoate + NADP+ <=> 3-Oxopropanoate + NADPH + H+ (R09289, EC 1.1.1.-). Catalysed by 3-hydroxypropanoate dehydrogenase: AMYBAR_002502.
  Uracil => UMP. UMP + Diphosphate <=> Uracil + 5-Phospho-alpha-D-ribose 1-diphosphate (R00966, EC 2.4.2.9). Catalysed by uracil phosphoribosyltransferase: upp (AMYBAR_000810); pyrimidine operon attenuation protein / uracil phosphoribosyltransferase: pyrR (AMYBAR_004287).
  UMP => Uridine. UMP + H2O <=> Uridine + Orthophosphate (R00963, EC 3.1.3.5). Catalysed by 5'-nucleotidase: AMYBAR_007271; 5'-nucleotidase: AMYBAR_006752.
  Uracil <=> Pseudouridine 5'-phosphate. Uracil + D-Ribose 5-phosphate <=> Pseudouridine 5'-phosphate + H2O (R01055, EC 4.2.1.70). Catalysed by pseudouridylate synthase: AMYBAR_005512.
  dUMP => dUDP. ATP + dUMP <=> ADP + dUDP (R02098, EC 2.7.4.9). Catalysed by dTMP kinase: AMYBAR_006350, AMYBAR_006952.
  dUMP => Deoxyuridine. dUMP + H2O <=> Deoxyuridine + Orthophosphate (R02102, EC 3.1.3.5). Catalysed by 5'-nucleotidase: AMYBAR_007271; 5'-nucleotidase: AMYBAR_006752.
  Deoxyuridine => dUMP. ATP + Deoxyuridine <=> ADP + dUMP (R02099, EC 2.7.1.21). Catalysed by thymidine kinase: AMYBAR_003674.
  Deoxyuridine <=> Uracil. Deoxyuridine + Orthophosphate <=> Uracil + 2-Deoxy-D-ribose 1-phosphate (R02484, EC 2.4.2.4). Catalysed by thymidine phosphorylase: AMYBAR_000782.
  dTMP => Thymidine. dTMP + H2O <=> Thymidine + Orthophosphate (R01569, EC 3.1.3.5). Catalysed by 5'-nucleotidase: AMYBAR_007271; 5'-nucleotidase: AMYBAR_006752.
  Thymidine => dTMP. ATP + Thymidine <=> ADP + dTMP (R01567, EC 2.7.1.21). Catalysed by thymidine kinase: AMYBAR_003674.
  Thymidine <=> Thymine + 2-Deoxy-D-ribose 1-phosphate. Thymidine + Orthophosphate <=> Thymine + 2-Deoxy-D-ribose 1-phosphate (R01570, EC 2.4.2.4). Catalysed by thymidine phosphorylase: AMYBAR_000782.
  dTTP => dTMP. dTTP + H2O <=> dTMP + Diphosphate (R11323, EC 3.6.1.-). Catalysed by nucleoside triphosphate pyrophosphatase: AMYBAR_000843.
  UTP => UMP. UTP + H2O <=> UMP + Diphosphate (R00662, EC 3.6.1.-). Catalysed by nucleoside triphosphate pyrophosphatase: AMYBAR_000843.
  CTP => CMP. CTP + H2O <=> CMP + Diphosphate (R00515, EC 3.6.1.-). Catalysed by nucleoside triphosphate pyrophosphatase: AMYBAR_000843.
  Cytosine => Uracil. Cytosine + H2O <=> Uracil + Ammonia (R00974, EC 3.5.4.1). Catalysed by cytosine/creatinine deaminase: AMYBAR_004178.
  CMP => Cytidine. CMP + H2O <=> Cytidine + Orthophosphate (R00511, EC 3.1.3.5). Catalysed by 5'-nucleotidase: AMYBAR_007271; 5'-nucleotidase: AMYBAR_006752.
  CMP <=> CDP. ATP + CMP <=> ADP + CDP (R00512, EC 2.7.4.25). Catalysed by CMP/dCMP kinase: cmk (AMYBAR_002282).
  dCMP => Deoxycytidine. dCMP + H2O <=> Deoxycytidine + Orthophosphate (R01664, EC 3.1.3.5). Catalysed by 5'-nucleotidase: AMYBAR_007271; 5'-nucleotidase: AMYBAR_006752.
  dCMP <=> dCDP. ATP + dCMP <=> ADP + dCDP (R01665, EC 2.7.4.25). Catalysed by CMP/dCMP kinase: cmk.
  2'-Deoxy-5-hydroxymethylcytidine-5'-diphosphate => 2'-Deoxy-5-hydroxymethylcytidine-5'-triphosphate. 2'-Deoxy-5-hydroxymethylcytidine-5'-diphosphate + ATP <=> 2'-Deoxy-5-hydroxymethylcytidine-5'-triphosphate + ADP (R00139, EC 2.7.4.6). Catalysed by nucleoside-diphosphate kinase: ndk.
  Deoxycytidine => Deoxyuridine. Deoxycytidine + H2O <=> Deoxyuridine + Ammonia (R02485, EC 3.5.4.5). Catalysed by cytidine deaminase: AMYBAR_000776, AMYBAR_006393.
  dCTP => dUTP. dCTP + H2O <=> dUTP + Ammonia (R02325, EC 3.5.4.13). Catalysed by dCTP deaminase: dcd (AMYBAR_007131).
  Cytidine => Uridine. Cytidine + H2O <=> Uridine + Ammonia (R01878, EC 3.5.4.5). Catalysed by cytidine deaminase: AMYBAR_000776, AMYBAR_006393.
  5-Methylcytosine => Thymine. 5-Methylcytosine + H2O <=> Thymine + Ammonia (R01411, EC 3.5.4.1). Catalysed by cytosine/creatinine deaminase: AMYBAR_004178.
  2',3'-Cyclic UMP => 3'-UMP. 2',3'-Cyclic UMP + H2O <=> 3'-UMP (R03538, EC 3.1.4.16). Catalysed by 2',3'-cyclic-nucleotide 2'-phosphodiesterase: AMYBAR_003283.
  2',3'-Cyclic CMP => 3'-CMP. 2',3'-Cyclic CMP + H2O <=> 3'-CMP (R03929, EC 3.1.4.16). Catalysed by 2',3'-cyclic-nucleotide 2'-phosphodiesterase: AMYBAR_003283.

Name of this pathway: Pyrimidine metabolism - Amycolatopsis bartoniae
KEGG pathway abar00240
Class: Metabolism > Nucleotide metabolism

Modules complete in this genome
  Pyrimidine ribonucleotide biosynthesis, UMP => UDP/UTP,CDP/CTP (M00052)
  Deoxyribonucleotide biosynthesis, ADP/GDP/CDP/UDP => dATP/dGTP/dCTP/dUTP (M00053)
  Pyrimidine deoxyribonucleotide biosynthesis, UDP => dTTP (M00938)
